Organism: Solanum tuberosum
Source: MapMan bin assignment (PLAZA 5.0)

Genes assigned to this bin (3):
- LOC102599008 (omega-amidase, chloroplastic-like)
- LOC102599407 (omega-amidase, chloroplastic-like)
- PGSC0003DMG401005180

MapMan bin: Amino acid metabolism > biosynthesis > aspartate family > asparagine > omega-amidase
Identifier: 4.1.2.1.4
Parent bin: Amino acid metabolism > biosynthesis > aspartate family > asparagine
